Organism: Homo sapiens
Modification: phosphorylation
Evidence: text mining, prediction, high-throughput screens or automatic expansion of pathway diagrams; not curated as such by hand; the effect may be indirect

Proteins and sites reported downstream:
- CTNNB1: Ser552 [REACH; PMID 27474884]
- [this protein]: Ser326 [REACH; PMID 32408596]

Upstream protein: HSF1
Protein name: Heat shock factor protein 1